MapMan bin: Cell wall organisation > cutin and suberin > biosynthesis regulation > regulatory protein (CFL)
Species: Beta vulgaris subsp. vulgaris
Database: MapMan bin assignment (MapMan store resource 534)
Identifier: 21.9.3.2
Parent bin: Cell wall organisation > cutin and suberin > biosynthesis regulation

Genes assigned to this bin (1):
- bv6_149910_mfat
